MALT1: predicted functional interactions
Reactome functional interaction network. Organism: Homo sapiens.

MALT1 has a predicted functional interaction (classifier score) with BIRC3 (0.90), CARD9 (0.89), NPM1 (0.91), SQSTM1 (0.91), TRAF2 (0.89), TRAF3 (0.91).